# Protein translocation > nucleus > nucleocytoplasmic transport > nuclear pore complex (NPC) > central subcomplex

Organism: Selaginella moellendorffii
Source: MapMan bin assignment (PLAZA 5.0)

Protein translocation > nucleus > nucleocytoplasmic transport > nuclear pore complex (NPC) > central subcomplex > nucleoporin (NUP98) (1):
SMO367G0807

Protein translocation > nucleus > nucleocytoplasmic transport > nuclear pore complex (NPC) > central subcomplex > nucleoporin (NUP35) (1):
- SMO144G0168

Identifier: 23.5.1.1.6
Parent bin: Protein translocation > nucleus > nucleocytoplasmic transport > nuclear pore complex (NPC)
Child terms with annotated genes: Protein translocation > nucleus > nucleocytoplasmic transport > nuclear pore complex (NPC) > central subcomplex > nucleoporin (NUP98) (1); Protein translocation > nucleus > nucleocytoplasmic transport > nuclear pore complex (NPC) > central subcomplex > nucleoporin (NUP35) (1)
